L-methionine biosynthesis via salvage pathway in Penicillium nalgiovense

Class: Amino-acid biosynthesis. Proteins placed by automatic annotation (unreviewed entries).

Sub-pathway: S-methyl-5-thio-alpha-D-ribose 1-phosphate from S-methyl-5'-thioadenosine (phosphorylase route)
Step 1 of 1: S-methyl-5'-thioadenosine phosphorylase (EC 2.4.2.28). Genes: PENNAL_c0017G03755 (A0A1V6YLT0)
  S-methyl-5'-thioadenosine + phosphate = 5-(methylsulfanyl)-alpha-D-ribose 1-phosphate + adenine [RHEA:11852]

Sub-pathway: L-methionine from S-methyl-5-thio-alpha-D-ribose 1-phosphate
Step 1 of 6: S-methyl-5-thioribose-1-phosphate isomerase (EC 5.3.1.23). Genes: MRI1 (PENNAL_c0042G11408, A0A1V6Y0T3)
  5-(methylsulfanyl)-alpha-D-ribose 1-phosphate = 5-(methylsulfanyl)-D-ribulose 1-phosphate [RHEA:19989]
Step 2 of 6: methylthioribulose 1-phosphate dehydratase (EC 4.2.1.109). Genes: MDE1 (PENNAL_c0001G02711, A0A1V6Z9Y8)
  5-(methylsulfanyl)-D-ribulose 1-phosphate = 5-methylsulfanyl-2,3-dioxopentyl phosphate + H2O [RHEA:15549]
Step 5 of 6: acireductone dioxygenase (Fe(2+)-requiring) (EC 1.13.11.54); acireductone dioxygenase (Ni(2+)-requiring) (EC 1.13.11.53). Genes: ADI1 (PENNAL_c0006G11282, A0A1V6Z0W7)
  1,2-dihydroxy-5-(methylsulfanyl)pent-1-en-3-one + O2 = 4-methylsulfanyl-2-oxobutanoate + formate + 2 H(+) [RHEA:24504]
  1,2-dihydroxy-5-(methylsulfanyl)pent-1-en-3-one + O2 = 3-(methylsulfanyl)propanoate + CO + formate + 2 H(+) [RHEA:14161]
